XMP biosynthesis via de novo pathway in Streptomyces acidicola

Class: Purine metabolism. Proteins placed by automatic annotation (unreviewed entries).

Sub-pathway: XMP from IMP
Step 1 of 1: IMP dehydrogenase (EC 1.1.1.205). Genes: guaB (FPZ41_37345, A0A5N8X2X7)
  IMP + NAD(+) + H2O = XMP + NADH + H(+) [RHEA:11708]
